Organism: Xylona heveae TC161. Proteins placed by automatic annotation (unreviewed entries).

Other members. Genes: L228DRAFT_246361 (A0A161TCN9), L228DRAFT_244311 (A0A161TGY0), L228DRAFT_209128 (A0A161TP94), L228DRAFT_263942 (A0A164ZJL4), L228DRAFT_27892 (A0A165AGT2), L228DRAFT_262300 (A0A165FQR9), L228DRAFT_249176 (A0A165FTP7), L228DRAFT_144950 (A0A165GC68), L228DRAFT_228167 (A0A165I113), L228DRAFT_281804 (A0A165IE35), L228DRAFT_265460 (A0A165IJ24), L228DRAFT_255108 (A0A165INA3), L228DRAFT_280528 (A0A165IRF7), L228DRAFT_264507 (A0A165JD48), L228DRAFT_242678 (A0A165JHB1), L228DRAFT_279856 (A0A165JVJ9)

Pathway: glycosylphosphatidylinositol-anchor biosynthesis (glycolipid biosynthesis) in Xylona heveae TC161.
